# beta-Alanine metabolism - Neodiprion pinetum (white pine sawfly)
KEGG pathway npt00410
Organism: Neodiprion pinetum (white pine sawfly) (Eukaryotes > Animals > Insects > Hymenoptera)
Derived from the reference map by orthology, which does not show that the pathway is active here.
Class: Metabolism > Metabolism of other amino acids

## Pyrimidine degradation, uracil => beta-alanine, thymine => 3-aminoisobutanoate (module M00046, complete in this genome)
(1) Uracil <=> 5,6-Dihydrouracil. 5,6-Dihydrouracil + NADP+ <=> Uracil + NADPH + H+ (R00978, EC 1.3.1.2). Catalysed by dihydropyrimidine dehydrogenase (NADP+): su(r) (124220506).
(2) 5,6-Dihydrouracil <=> 3-Ureidopropionate. 5,6-Dihydrouracil + H2O <=> 3-Ureidopropionate (R02269, EC 3.5.2.2). Catalysed by dihydropyrimidinase: CRMP (124219198).
(3) 3-Ureidopropionate <=> beta-Alanine. 3-Ureidopropionate + H2O <=> beta-Alanine + CO2 + Ammonia (R00905, EC 3.5.1.6). Catalysed by beta-ureidopropionase: pyd3 (124211011).
(4) New starting compound: Thymine => (R)-5,6-Dihydrothymine. (R)-5,6-Dihydrothymine + NADP+ <=> Thymine + NADPH + H+ (R01415, EC 1.3.1.2). Catalysed by dihydropyrimidine dehydrogenase (NADP+): su(r).
(5) (R)-5,6-Dihydrothymine => (R)-3-Ureidoisobutyrate. (R)-5,6-Dihydrothymine + H2O <=> (R)-3-Ureidoisobutyrate (R03055, EC 3.5.2.2). Catalysed by dihydropyrimidinase: CRMP.
(6) (R)-3-Ureidoisobutyrate => (R)-3-Amino-2-methylpropanoate. (R)-3-Ureidoisobutyrate + H2O <=> (R)-3-Amino-2-methylpropanoate + CO2 + Ammonia (R04666, EC 3.5.1.6). Catalysed by beta-ureidopropionase: pyd3.

## Malonate semialdehyde pathway, propanoyl-CoA => acetyl-CoA (module M00013, partly present)
(1) Propanoyl-CoA <=> Propenoyl-CoA. Electron-transferring flavoprotein + Propanoyl-CoA <=> Reduced electron-transferring flavoprotein + Propenoyl-CoA (R04432, EC 1.3.8.1). Catalysed by butyryl-CoA dehydrogenase: Arc42 (124215103).
(2) Propenoyl-CoA <=> 3-Hydroxypropionyl-CoA. 3-Hydroxypropionyl-CoA <=> Propenoyl-CoA + H2O (R03045, EC 4.2.1.17). Catalysed by enoyl-CoA hydratase / long-chain 3-hydroxyacyl-CoA dehydrogenase: Mtpalpha (124218601).
(3) 3-Hydroxypropionyl-CoA <=> 3-Hydroxypropanoate. 3-Hydroxypropanoate + CoA <=> 3-Hydroxypropionyl-CoA + H2O (R03158, EC 3.1.2.4). Catalysed by 3-hydroxyisobutyryl-CoA hydrolase: Hibch (124213900).
(4) 3-Hydroxypropanoate <=> 3-Oxopropanoate. 3-Hydroxypropanoate + NAD+ <=> 3-Oxopropanoate + NADH + H+ (R01608, EC 1.1.1.59). Catalysed by 3-hydroxyisobutyrate/3-hydroxypropionate dehydrogenase: 124212586.
(5) 3-Oxopropanoate => Acetyl-CoA. 3-Oxopropanoate + CoA + NAD+ <=> Acetyl-CoA + CO2 + NADH + H+ (R00705, EC 1.2.1.18, 1.2.1.27). Catalysed by malonate-semialdehyde dehydrogenase (acetylating) / methylmalonate-semialdehyde dehydrogenase: 124222517. Alternatively: 3-Oxopropanoate + CoA + NADP+ <=> Acetyl-CoA + CO2 + NADPH + H+ (R00706, EC 1.2.1.18). Catalysed by malonate-semialdehyde dehydrogenase (acetylating) / methylmalonate-semialdehyde dehydrogenase: 124222517.

## Further reactions
beta-Alanine <=> 3-Oxopropanoate. beta-Alanine + 2-Oxoglutarate <=> 3-Oxopropanoate + L-Glutamate (R00908, EC 2.6.1.19). Catalysed by 4-aminobutyrate aminotransferase / (S)-3-amino-2-methylpropionate transaminase: 124219499.
Carnosine => beta-Alanine + L-Histidine. Carnosine + H2O <=> beta-Alanine + L-Histidine (R01166, EC 3.4.13.18). Catalysed by cytosolic nonspecific dipeptidase: Cndp2 (124212931), 124213523.
L-Aspartate => beta-Alanine. L-Aspartate <=> beta-Alanine + CO2 (R00489, EC 4.1.1.11, 4.1.1.15). Catalysed by glutamate decarboxylase: Gad1 (124216511); sulfinoalanine decarboxylase / aspartate 1-decarboxylase: black (124213885), 124222397, 124223022.
Malonyl-CoA => Acetyl-CoA. Malonyl-CoA <=> Acetyl-CoA + CO2 (R00233, EC 4.1.1.9). Catalysed by malonyl-CoA decarboxylase: 124215235.
Spermine => Spermidine + 3-Aminopropanal. Spermine + Oxygen + H2O <=> Spermidine + 3-Aminopropanal + Hydrogen peroxide (R09076, EC 1.5.3.16). Catalysed by spermine oxidase: 124211445, 124222094.
3-Aminopropanal => beta-Alanine. 3-Aminopropanal + NAD+ + H2O <=> beta-Alanine + NADH + H+ (R00904, EC 1.2.1.3, 1.2.1.5). Catalysed by aldehyde dehydrogenase (NAD+): Aldh (124215247), 124222890; aldehyde dehydrogenase (NAD(P)+): Aldh-III (124210828); aldehyde dehydrogenase family 7 member A1: Aldh7A1 (124218611).
4-Aminobutyraldehyde => 4-Aminobutanoate. 4-Aminobutyraldehyde + NAD+ + H2O <=> 4-Aminobutanoate + NADH + H+ (R02549, EC 1.2.1.3). Catalysed by aldehyde dehydrogenase (NAD+): Aldh, 124222890; aldehyde dehydrogenase family 7 member A1: Aldh7A1.

## Other genes on the map
124217929: acyl-coenzyme
124219786: peroxisomal acyl-coenzyme
124220026: peroxisomal acyl-coenzyme

## Modules complete in this genome
Pyrimidine degradation, uracil => beta-alanine, thymine => 3-aminoisobutanoate (M00046)
